EMBL GEMs Microbacterium barkeri 2011 R4, a genome-scale metabolic model of Microbacterium barkeri 2011 R4: subsystems with one or two reactions
The model file names no subsystems; reactions are grouped by the subsystem or pathway that their identifiers have in BiGG, VMH, KEGG or MetaCyc, so a group may be only a fragment of its pathway.

Glycolysis
- ATP + 2 H+ + 2-Dehydro-D-gluconate => ADP + 6-Phospho-2-dehydro-D-gluconate in the cytosol. Dehydrogluconokinase (EC 2.7.1.13), encoded by WP_017202890.1.
- NADPH + 6-Phospho-2-dehydro-D-gluconate <=> 6-Phospho-D-gluconate + 2 H+ + NADP+ in the cytosol. Phosphogluconate 2 dehydrogenase (EC 1.1.1.43), encoded by WP_017204201.1.

Aromatic Acid Breakdown
- H+ [periplasm] + 3 Hydroxyphenylacetic acid [periplasm] => H+ [cytosol] + 3 Hydroxyphenylacetic acid [cytosol]. HPA permease, encoded by WP_017202988.1 or WP_017203374.1.
- H+ + NADH + O2 + 3 Hydroxyphenylacetic acid => H2O + NAD+ + 3-4-Dihydroxyphenylacetate in the cytosol. HPA monooxygenase (EC 1.14.14.9), no gene assigned.

Benzoate degradation
- CoA + 3-Oxoadipyl-CoA => Acetyl-CoA + Succinyl-CoA in the cytosol. 3-oxoadipyl-CoA thiolase (EC 2.3.1.174), encoded by WP_017204732.1.

Urea cycle and metabolism of amino groups
- 4-Aminobutanal + H2O + NADP+ => 4-Aminobutanoate + 2 H+ + NADPH in the cytosol. 4-Aminobutyraldehyde:NAD+ oxidoreductase (EC 1.2.1.3), encoded by WP_017203822.1.

Aminosugars metabolism
- N-Acetyl-D-glucosamine 6-phosphate <=> N-Acetyl-D-glucosamine 1-phosphate in the cytosol. Phosphoacetylglucosamine mutase (EC 5.4.2.3), encoded by WP_017203700.1.

Vitamins & Cofactor Biosynthesis
- Acyl carrier protein + H2O => Apoprotein + H+ + Pantetheine 4'-phosphate in the cytosol. [acyl-carrier-protein] phosphodiesterase (EC 3.1.4.14), encoded by WP_017201894.1.

Propanoate metabolism
- ATP + CoA + Propionate (n-C3:0) => AMP + Propanoyl-CoA + Diphosphate in the cytosol. Acetyl-CoA synthase (propionate) (EC 6.2.1.17), encoded by WP_017201455.1 or WP_017203603.1.
- CoA + NAD+ + (S)-Methylmalonate semialdehyde => CO2 + NADH + Propanoyl-CoA in the cytosol. (S)-Methylmalonate semialdehyde:NAD+ oxidoreductase (CoA-propanoylating) (EC 1.2.1.27), encoded by WP_040568458.1.

Nucleotides and nucleic acids
- ATP + Deoxycytidine => ADP + DCMP + H+ in the cytosol. Deoxycytidine kinase (EC 2.7.1.145, 2.7.1.213, 2.7.1.74), no gene assigned.
- ATP + 2-(Formamido)-N1-(5-phospho-D-ribosyl)acetamidine => ADP + 5-amino-1-(5-phospho-D-ribosyl)imidazole + H+ + Phosphate in the cytosol. Phosphoribosylaminoimidazole synthetase (EC 6.3.3.1), no gene assigned.

IMP Biosynthesis
- 5-amino-1-(5-phospho-D-ribosyl)imidazole + CO2 <=> 5-amino-1-(5-phospho-D-ribosyl)imidazole-4-carboxylate + H+ in the cytosol. Phosphoribosylaminoimidazole carboxylase (EC 4.1.1.21), encoded by WP_017203285.1 and WP_017203286.1.

Amino Acid Metabolism
- L-Alanine + H2O + NAD+ => H+ + NADH + Ammonium + Pyruvate in the cytosol. L-alanine dehydrogenase (EC 1.4.1.1), encoded by WP_017201549.1.
- N2-Acetyl-L-ornithine + L-Glutamate <=> N-Acetyl-L-glutamate + Ornithine in the cytosol. Ornithine transacetylase (EC 2.3.1.35), encoded by WP_017202415.1 or WP_017204227.1.

Redox Metabolism
- Formaldehyde + H2O + NAD+ => Formate + 2 H+ + NADH in the cytosol. Aldehyde dehydrogenase  formaldehyde  NAD (EC 1.2.1.46), encoded by WP_017203021.1 or WP_017204107.1 or WP_017204344.1 or WP_040568173.1.

Methylglyoxal Metabolism
- Dihydroxyacetone phosphate => Methylglyoxal + Phosphate in the cytosol. Methylglyoxal synthase (EC 4.2.3.3), encoded by WP_017202229.1 (can also be spontaneous).
- H+ + Methylglyoxal + NADPH => Acetol + NADP+ in the cytosol. Aldose reductase (methylglyoxal) (EC 1.1.1.-), encoded by WP_017202240.1 or WP_017202586.1 or WP_017202639.1 or WP_017204014.1 or WP_026049778.1.

Ubiquinone Biosynthesis
- 2-Demethylmenaquinone 8 + S-Adenosyl-L-methionine + H+ => S-Adenosyl-L-homocysteine + Menaquinol 8 in the cytosol. S-adenosylmethione:2-demthylmenaquinone methyltransferase (menaquinone 8), encoded by WP_017201625.1.

Starch metabolism
- 199 H2O + Amylose (n=300 repeat units, alpha-1,4-glc) => 100 D-Glucose + 100 Maltose in the extracellular space. Amylose hydrolysis by alpha-1,4-amylase, encoded by WP_017202027.1.

Urea cycle/amino group metabolism
- L-Arginine + H2O => Ornithine + Urea in the cytosol. Arginase (EC 3.5.3.1), encoded by WP_017202118.1.

Glycine, serine and threonine metabolism
- Betaine aldehyde + H2O + NAD+ => Glycine betaine + 2 H+ + NADH in the cytosol. Betaine-aldehyde dehydrogenase (EC 1.2.1.8), encoded by WP_017204199.1 or WP_026049661.1.

Alternate Carbon and Nitrogen source, Amines and Polyamines Metabolism
- Betaine aldehyde + H2O + NADP+ => Glycine betaine + 2 H+ + NADPH in the cytosol. Betaine-aldehyde dehydrogenase (EC 1.2.1.8), encoded by WP_017204199.1.
- H2O + Choline sulfate => Choline + H+ + Sulfate in the cytosol. CHOLINE-SULFATASE-RXN (EC 3.1.6.6), encoded by WP_026049855.1.

Butanoate metabolism
- NAD+ + R R 2 3 Butanediol <=> H+ + NADH + R Acetoin in the cytosol. R R  butanediol dehydrogenase (EC 1.1.1.4), encoded by WP_017202768.1.
- CO2 + H2O <=> H+ + Bicarbonate in the cytosol. HCO3 equilibration reaction (EC 4.2.1.1), encoded by WP_017203923.1 (can also be spontaneous).

Aromatic Compounds Degradation, Toluene Pathway
- O2 + Catechol => 2-Hydroxymuconate semialdehyde in the cytosol. Catechol 2 3 dioxygenase (EC 1.13.11.2), encoded by WP_017204106.1.
- H2O + 2-Hydroxymuconate semialdehyde => Formate + 2 H+ + 2-Oxopent-4-enoate in the cytosol. 2 hydroxymuconic semi aldehyde (EC 3.7.1.9), encoded by WP_017204362.1.

Other Amino Acid Metabolism
- Choline + NAD+ => Betaine aldehyde + H+ + NADH in the cytosol. Choline dehydrogenase (EC 1.1.1.1), encoded by WP_017204045.1.

Membrane bioenergetics
- 4 H+ [cytosol] + 0.5 O2 [cytosol] + Menaquinol 7 [cytosol] => H2O [cytosol] + 4 H+ [extracellular space] + Menaquinone 7 [cytosol]. Menauinol oxidase  72 protons, no gene assigned.
- FMN + H+ + NADPH => NADP+ + Flavin mononucleotide reduced in the cytosol. FMN reductase  NADPH dependent, no gene assigned.

Pyrimidine metabolism
- CTP + H+ + H2O => Ammonium + UTP in the cytosol. DCTP deaminase (EC 3.5.4.13), encoded by WP_017203537.1.
- ITP + Uridine => H+ + IDP + UMP in the cytosol. Uridine kinase (ITP:Uridine) (EC 2.7.1.48), no gene assigned.

Secondary transporters
- 2-Dehydro-3-deoxy-D-gluconate [extracellular space] + H+ [extracellular space] <=> 2-Dehydro-3-deoxy-D-gluconate [cytosol] + H+ [cytosol]. 2-dehydro-3-deoxy-D-gluconate transport via proton symport, reversible, no gene assigned.
- H+ [extracellular space] + D-Sorbitol [extracellular space] => H+ [cytosol] + D-Sorbitol [cytosol]. D sorbitol transport in via proton symport, encoded by WP_017204191.1.

Purine metabolism
- ATP + Deoxyguanosine => ADP + DGMP + H+ in the cytosol. Deoxyguanosine kinase (EC 2.7.1.113, 2.7.1.145, 2.7.1.74), no gene assigned.
- ATP + IDP => ADP + ITP in the cytosol. Nucleoside diphosphate kinase  ATPIDP (EC 2.7.4.6), encoded by WP_017202376.1.

Folate biosynthesis
- Dihydroneopterin => Glycolaldehyde + 2 Amino 4 hydroxy 6 hydroxymethyl 7 8 dihydropteridine in the cytosol. Dihydroneopterin aldolase, no gene assigned.
- Chorismate + Ammonium => 4-amino-4-deoxychorismate + H2O in the cytosol. PABB (EC 2.6.1.85), encoded by WP_017202348.1.

UTP/CTP de novo Synthesis
- (S)-Dihydroorotate + Menaquinone 6 <=> Orotate + Menaquinol 6 in the cytosol. DHORD3 (EC 1.3.3.1), encoded by WP_017202827.1.

Phenylacetyl-CoA pathway
- CoA + 2 H2O + 1,2-Dihydroxy-1,2-dihydrophenylacetyl-CoA => (3S)-3-Hydroxyadipyl-CoA + Acetyl-CoA + H+ + H2 in the cytosol. 1,2-Dihydroxy-1,2-dihydrophenylacetyl-CoA Hydratase/Isomerase/Ketothiolase complex, encoded by WP_017203723.1 and WP_017204729.1 and WP_017204732.1.

Riboflavin metabolism
- GTP + 3 H2O => Formate + 2 H+ + Diphosphate + 2 5 Diamino 6 hydroxy 4 5 phosphoribosylamino pyrimidine in the cytosol. GTP cyclohydrolase II, encoded by WP_017203980.1 or WP_026049903.1.
- H+ + H2O + 2 5 Diamino 6 hydroxy 4 5 phosphoribosylamino pyrimidine => 5-Amino-6-(5'-phosphoribosylamino)uracil + Ammonium in the cytosol. Diaminohydroxyphosphoribosylaminopyrimidine deaminase, encoded by WP_017203978.1.

Valine, leucine and isoleucine degradation
- H2O + 2-Methylprop-2-enoyl-CoA => (S)-3-Hydroxyisobutyryl-CoA in the cytosol. 3-hydroxyacyl-CoA dehydratase (3-hydroxyisobutyryl-CoA) (mitochondria) (EC 4.2.1.17), no gene assigned.

Fatty Acid Metabolism
- ATP + 9 CoA + 7 FAD + 8 H2O + 8 NAD+ + Octadecenoate (n-C18:1) => 9 Acetyl-CoA + AMP + 7 FADH2 + 8 H+ + 8 NADH + Diphosphate in the cytosol. FAO10, no gene assigned.
- Dodecanoate (n-C12:0) + 3 H+ + Malonyl-CoA + 2 NADPH => CO2 + CoA + H2O + 2 NADP+ + Tetradecanoate (n-C14:0) in the cytosol. Fatty acid synthase  n C140 (EC 2.3.1.85), encoded by WP_017202248.1.

Glucan Metabolism
- 3 H2O + Beta-1,3/1,4-glucan (Barley, n=4, Glc beta1->3,4 Glc) => 4 D-Glucose in the cytosol. Glucan hydrolysis by beta-1,4- and beta-1,3 glucosidase, encoded by WP_017204532.1 or WP_083512974.1.
- 5 H2O + Beta-1,3/1,4-glucan (Barley, n=6, Glc beta1->3,4 Glc) => 6 D-Glucose in the cytosol. Glucan hydrolysis by beta-1,4- and beta-1,3 glucosidase, encoded by WP_017204532.1 or WP_083512974.1.

Putative Transporters
- 4-Aminobutanoate [cytosol] + L-Glutamate [extracellular space] <=> L-Glutamate [cytosol] + 4-Aminobutanoate [extracellular space]. 4-aminobutyrate/glutamate antiport, encoded by WP_017203393.1.

DGLU transport
- H+ [extracellular space] + D-Glutamate [extracellular space] => D-Glutamate [cytosol] + H+ [cytosol]. D glutamate transport in via proton symport, no gene assigned.

Glyoxylate and dicarboxylate metabolism
- Glycolate + O2 => Glyoxylate + Hydrogen peroxide in the cytosol. Glycolate oxidase (EC 1.1.3.15), encoded by WP_017201830.1 or WP_040568805.1.
- Glyoxylate + H2O + NAD+ => 2 H+ + NADH + Oxalate in the cytosol. Glyoxylate oxidase, encoded by WP_017203822.1 or WP_017204107.1.

Glycogen Metabolism
- 1124 H2O + Glycogen (n=1500 repeat units) (glc alpha 1,4/6 glc) => 750 D-Glucose + 375 Maltose in the extracellular space. Glycogen hydrolysis by samylases, encoded by WP_017202027.1.

Glutathione metabolism
- 2 Reduced glutathione + Hydrogen peroxide => Oxidized glutathione + 2 H2O in the cytosol. Glutathione peridoxase (EC 1.11.1.9), encoded by WP_017202304.1.

Nitrogen metabolism
- CO2 + H2O <=> Carbonic acid in the cytosol. Carboxylic acid dissociation, encoded by WP_017203923.1.

Tyrosine metabolism
- 2-Hydroxyhepta-2-4-dienedioate <=> 2-Oxohept-3-ene-1,7-dioate in the cytosol. 2-hydroxyhepta-2,4-diene-1,7-dioate isomerase, encoded by WP_017204454.1.
- H2O + 2-Oxohept-3-ene-1,7-dioate => 2,4-Dihydroxyhept-2-enedioate in the cytosol. 2-oxo-hept-3-ene-1,7-dioate hydratase (EC 4.2.1.-), encoded by WP_017204105.1.

Glycine, serine, alanine, and threonine metabolism
- L-Homoserine + NAD+ <=> L-Aspartate 4-semialdehyde + H+ + NADH in the cytosol. HSDx (EC 1.1.1.3), encoded by WP_017203147.1.

ICIT transport
- H+ [extracellular space] + Isocitrate [extracellular space] <=> H+ [cytosol] + Isocitrate [cytosol]. Isocitrate transport inout via proton symport, encoded by WP_017203141.1.

Channel-type facilitator
- Potassium [cytosol] + H+ [extracellular space] => H+ [cytosol] + Potassium [extracellular space]. Potassium transport out via proton antiport, encoded by WP_017201360.1 or WP_017201363.1 or WP_017201364.1 or WP_017201365.1.

Laminarine Metabolism
- H2O + Laminaribiose => 2 D-Glucose in the cytosol. Laminaribiase, encoded by WP_017204532.1 or WP_083512974.1.

Inositol phosphate metabolism
- D-Glucose 6-phosphate => 1D-myo-Inositol 1-phosphate in the cytosol. Myo Inositol 1 phosphate synthase (EC 5.5.1.4), no gene assigned.

1 2 Propanediol Catabolism
- CoA + NAD+ + Propanal <=> H+ + NADH + Propanoyl-CoA in the cytosol. Methylmalonate-semialdehyde dehydrogenase (propanol) (EC 1.2.1.87), encoded by WP_026049958.1.

Inositol Metabolism
- CoA + Malonate semialdehyde + NAD+ => Acetyl-CoA + CO2 + NADH in the cytosol. Methylmalonate-semialdehyde dehydrogenase (malonic semialdehyde) (EC 1.2.1.27), encoded by WP_026049958.1.

Mannitol Metabolism
- NAD+ + D-Mannitol => D-Fructose + H+ + NADH in the cytosol. Mannitol dehydrogenase (fructose) (EC 1.1.1.67), encoded by WP_083512979.1.
- NAD+ + D-Mannitol <=> H+ + D-Mannose + NADH in the cytosol. Mannitol dehydrogenase (EC 1.1.1.255), encoded by WP_083512979.1.

Sugar Metabolism
- Maltoheptaose => Maltooligosyltrehalose in the cytosol. MOTS, encoded by WP_017203829.1.
- H2O + Maltooligosyltrehalose => Maltopentaose + Trehalose in the cytosol. MOTH, encoded by WP_017203830.1.

Energy Metabolism
- FADH2 + 2 NAD+ + Ferredoxin (reduced form 4:2) <=> FAD + 2 NADH + Ferredoxin (oxidized form 4:2) in the cytosol. NAD:FAD oxidoreductase, encoded by WP_017204156.1 and WP_017204157.1.

Nicotinate and nicotinamide metabolism
- H+ + Nicotinate + 5-Phospho-alpha-D-ribose 1-diphosphate => Nicotinate D-ribonucleotide + Diphosphate in the cytosol. NAPRTase (EC 2.4.2.11), encoded by WP_017202499.1.

Other
- H+ + Ammonia <=> Ammonium in the cytosol. Ammomnium proton dissociation, spontaneous (no gene).

Biomass and maintenance functions
- ATP + H2O => ADP + H+ + Phosphate in the cytosol. Nucleoside-triphosphatase (ATP) (EC 3.6.4.9), encoded by WP_017203221.1 or WP_017203508.1 or WP_017204675.1.
- ATP + H2O => ADP + H+ + Phosphate in the cytosol. ATP maintenance requirement (EC 3.6.1.15, 3.6.1.3, 3.6.1.5), spontaneous (no gene).

Photorespiration/Glyoxylate Degredation
- H+ + Oxalate => CO2 + Formate in the cytosol. Oxalate decarboxylase (EC 4.1.1.2), no gene assigned.

TCA cycle
- ATP + Bicarbonate + Pyruvate => ADP + H+ + Oxaloacetate + Phosphate in the cytosol. Pyruvate carboxylase (EC 6.4.1.1), encoded by WP_017202202.1 or WP_017202864.1.
- NAD+ + Dihydrolipoamide => H+ + NADH + Lipoamide in the cytosol. Pyruvate dehydrogenase (dihydrolipoamide dehydrogenase) reversible (EC 1.8.1.4), encoded by WP_017202870.1.

Gluconeogenesis
- H+ + Pyruvate + Lipoamide => CO2 + S-Acetyldihydrolipoamide in the cytosol. Pyruvate dehydrogenase (lipoamide) (EC 1.2.4.1), encoded by WP_017202870.1 or (WP_026049705.1 and WP_026050029.1).
- CoA + S-Acetyldihydrolipoamide <=> Acetyl-CoA + Dihydrolipoamide in the cytosol. Pyruvate dehydrogenase (dihydrolipoamide) reversible (EC 2.3.1.12), encoded by WP_040568709.1.

Phenylalanine metabolism
- H2 + O2 + Phenylacetyl-CoA => 1,2-Dihydroxy-1,2-dihydrophenylacetyl-CoA in the cytosol. Phenylacetyl-CoA oxygenase/reductase, encoded by WP_017204721.1 and WP_017204722.1 and WP_017204723.1 and WP_017204724.1 and WP_040568896.1.

NAD Metabolism
- Phosphate + N Ribosylnicotinamide C11H15N2O5 <=> H+ + Nicotinamide + Alpha-D-Ribose 1-phosphate in the cytosol. Purine nucleoside phosphorylase (EC 2.4.2.1), encoded by WP_017201885.1.

Respiration
- ATP + Diphosphate => ADP + Inorganic triphosphate in the cytosol. Polyphosphate kinase, encoded by WP_017201428.1 or WP_017201628.1.
- ATP + Phosphate => ADP + Diphosphate in the cytosol. Polyphosphate kinase, encoded by WP_017201628.1.

CoA Biosynthesis
- D-4'-Phosphopantothenate + ATP + L-Cysteine => N-((R)-4-Phosphopantothenoyl)-L-cysteine + AMP + H+ + Diphosphate in the cytosol. 4'-Phosphopantothenate:L-cysteine ligase (EC 6.3.2.5), encoded by WP_017203464.1.

Vitamin B6 metabolism
- O2 + Pyridoxine => Hydrogen peroxide + Pyridoxal in the cytosol. Pyridoxine oxidase (EC 1.4.3.5), encoded by WP_017202269.1.

Cofactor Metabolism
- Isochorismate + Succinic semialdehyde => 2-Succinyl-6-hydroxy-2,4-cyclohexadiene-1-carboxylate + Pyruvate in the cytosol. SHCHCS, encoded by WP_051000780.1.
- Fe2+ + Sirohydrochlorin 2 => 2 H+ + Siroheme in the cytosol. SHCHF2, encoded by WP_083513002.1.

Oxidoreduction of electron transfer metabolites
- H+ + NADPH + Succinyl-CoA <=> CoA + NADP+ + Succinic semialdehyde in the cytosol. Succinyl-coA reductase (NADPH) (EC 1.2.1.76), encoded by WP_017201958.1.

FUM transport
- Succinate [cytosol] + Fumarate [extracellular space] <=> Fumarate [cytosol] + Succinate [extracellular space]. Succinate:fumarate antiporter, encoded by WP_017203018.1.

Lipopolysaccharide biosynthesis
- DTDP-L-rhamnose + NADP+ <=> DTDP-4-dehydro-6-deoxy-L-mannose + H+ + NADPH in the cytosol. DTDP-4-dehydrorhamnose reductase (EC 1.1.1.133), encoded by WP_017203272.1.

Cofactor and Prosthetic Group Metabolism
- Hydrogen peroxide + Reduced thioredoxin => 2 H2O + Oxidized thioredoxin in the cytosol. Hydrogen peroxide reductase (thioredoxin) (EC 1.11.1.16), encoded by WP_017202304.1 or (WP_017203222.1 and WP_017203843.1) or (WP_017203222.1 and WP_026049701.1).

Tryptophan metabolism
- 2-Oxoglutarate + L-Tryptophan <=> L-Glutamate + Indolepyruvate in the cytosol. Tryptophan transaminase (EC 2.6.1.27), encoded by WP_017203197.1 or WP_083513099.1.